External stimuli response > temperature > heat response > cytosolic chaperone (Hsp101)
Lactuca sativa, MapMan bin assignment (PLAZA 5.0)

Identifier: 26.4.2.3
Parent bin: External stimuli response > temperature > heat response

Genes assigned to this bin (2):
- Lsat_1_v5_gn_4_110600
- Lsat_1_v5_gn_4_116120
